# Protein degradation > 26S proteasome > regulatory particle > non-ATPase subunits > RPN10 regulatory component

Organism: Arabidopsis thaliana
Source: MapMan bin assignment (Mercator4 X4, Ensembl Plants 39)

Genes assigned to this bin (1):
- RPN10 (regulatory particle non-ATPase 10)

Identifier: 19.2.2.2.9
Parent bin: Protein degradation > 26S proteasome > regulatory particle > non-ATPase subunits
